Pathway: Arginine biosynthesis - Coprococcus eutactus
KEGG pathway cev00220
Organism: Coprococcus eutactus (Prokaryotes > Bacteria > Clostridia > Coprococcus)
Projected from a reference pathway through KEGG orthologs, so not all of it need apply to this organism.
Class: Metabolism > Amino acid metabolism

[Ornithine biosynthesis, glutamate => ornithine (module M00028, complete in this genome)]
(1) L-Glutamate => N-Acetyl-L-glutamate. Acetyl-CoA + L-Glutamate <=> CoA + N-Acetyl-L-glutamate (R00259, EC 2.3.1.1). Catalysed by glutamate N-acetyltransferase / amino-acid N-acetyltransferase: argJ (LK421_02575), argJ (LK421_04015).
(2) N-Acetyl-L-glutamate => N-Acetyl-L-glutamate 5-phosphate. ATP + N-Acetyl-L-glutamate <=> ADP + N-Acetyl-L-glutamate 5-phosphate (R02649, EC 2.7.2.8). Catalysed by acetylglutamate kinase: argB (LK421_02570).
(3) N-Acetyl-L-glutamate 5-phosphate => N-Acetyl-L-glutamate 5-semialdehyde. N-Acetyl-L-glutamate 5-semialdehyde + Orthophosphate + NADP+ <=> N-Acetyl-L-glutamate 5-phosphate + NADPH + H+ (R03443, EC 1.2.1.38). Catalysed by N-acetyl-gamma-glutamyl-phosphate reductase: argC (LK421_02580).
(4) N-Acetyl-L-glutamate 5-semialdehyde => N-Acetylornithine. N-Acetylornithine + 2-Oxoglutarate <=> N-Acetyl-L-glutamate 5-semialdehyde + L-Glutamate (R02283, EC 2.6.1.11). Catalysed by acetylornithine/N-succinyldiaminopimelate aminotransferase: LK421_02240.
(5) N-Acetylornithine <=> L-Ornithine. N-Acetylornithine + L-Glutamate <=> L-Ornithine + N-Acetyl-L-glutamate (R02282, EC 2.3.1.35). Catalysed by glutamate N-acetyltransferase / amino-acid N-acetyltransferase: argJ.

[Arginine biosynthesis, ornithine => arginine (module M00844, complete in this genome)]
(1) Carbamoyl phosphate + L-Ornithine => L-Citrulline. Carbamoyl phosphate + L-Ornithine <=> Orthophosphate + L-Citrulline (R01398, EC 2.1.3.3). Catalysed by ornithine carbamoyltransferase: LK421_07530.
(2) L-Citrulline + L-Aspartate => N-(L-Arginino)succinate. ATP + L-Citrulline + L-Aspartate <=> AMP + Diphosphate + N-(L-Arginino)succinate (R01954, EC 6.3.4.5). Catalysed by argininosuccinate synthase: LK421_02585.
(3) N-(L-Arginino)succinate => L-Arginine + Fumarate. N-(L-Arginino)succinate <=> Fumarate + L-Arginine (R01086, EC 4.3.2.1). Catalysed by argininosuccinate lyase: argH (LK421_13275).

[Ornithine-ammonia cycle (module M00978, partly present)]
(1) Ammonia => L-Glutamine. ATP + L-Glutamate + Ammonia <=> ADP + Orthophosphate + L-Glutamine (R00253, EC 6.3.1.2). Catalysed by glutamine synthetase: glnA (LK421_10830), LK421_11595.
(2) L-Glutamine => Carbamoyl phosphate. 2 ATP + L-Glutamine + HCO3- + H2O <=> 2 ADP + Orthophosphate + L-Glutamate + Carbamoyl phosphate (R00575, EC 6.3.5.5). Catalysed by carbamoyl-phosphate synthase large subunit: carB (LK421_13170), carB (LK421_13395); carbamoyl-phosphate synthase small subunit: LK421_13390.
(3) Carbamoyl phosphate => L-Citrulline. Reaction R01398 (LK421_07530), as in step 1 of module M00844.
(4) L-Citrulline => N-(L-Arginino)succinate. Reaction R01954 (LK421_02585), as in step 2 of module M00844.
(5) N-(L-Arginino)succinate => L-Arginine. Reaction R01086 (argH), as in step 3 of module M00844.
(6) L-Arginine => CO2 + Ammonia. Reaction R13308. No gene is listed for this step.

[Further reactions]
  L-Glutamate <=> Ammonia. L-Glutamate + NADP+ + H2O <=> 2-Oxoglutarate + Ammonia + NADPH + H+ (R00248, EC 1.4.1.4). Catalysed by glutamate dehydrogenase (NADP+): gdhA (LK421_03945).
  L-Glutamine => Ammonia. L-Glutamine + H2O <=> L-Glutamate + Ammonia (R00256, EC 6.3.5.5). Catalysed by carbamoyl-phosphate synthase large subunit: carB; carbamoyl-phosphate synthase small subunit: LK421_13390.
  2-Oxoglutarate => L-Glutamate. L-Alanine + 2-Oxoglutarate <=> Pyruvate + L-Glutamate (R00258, EC 2.6.1.2). Catalysed by alanine-synthesizing transaminase: LK421_07220.
  2-Oxoglutarate => L-Glutamate. L-Aspartate + 2-Oxoglutarate <=> Oxaloacetate + L-Glutamate (R00355, EC 2.6.1.1). Catalysed by aspartate aminotransferase: LK421_06390.

[Modules complete in this genome]
  Ornithine biosynthesis, glutamate => ornithine (M00028)
  Arginine biosynthesis, ornithine => arginine (M00844)
